Organism: Rattus norvegicus (translated from human by orthology)

Regulation collected from pathway and interaction resources:
A0A0G2JSI8 regulates transcription of [this gene product] [HTRIdb; PMID 20610535]

Target: A0A0G2JTE1
Identifier: A0A0G2JTE1